Organism: Paramesorhizobium salinisoli. Proteins placed by automatic annotation (unreviewed entries).

Sub-pathway: sulfite from sulfate
Step 1 of 3: sulfate adenylyltransferase (EC 2.7.7.4). Genes: cysD (DUT91_02905, A0A368KAX0)
  sulfate + ATP + H(+) = adenosine 5'-phosphosulfate + diphosphate [RHEA:18133]
Step 1 of 3: sulfate adenylyltransferase (EC 2.7.7.4); adenylyl-sulfate kinase (EC 2.7.1.25). Genes: cysC (DUT91_02900, A0A368K934)
  sulfate + ATP + H(+) = adenosine 5'-phosphosulfate + diphosphate [RHEA:18133]
  adenosine 5'-phosphosulfate + ATP = 3'-phosphoadenylyl sulfate + ADP + H(+) [RHEA:24152]

Pathway: hydrogen sulfide biosynthesis (sulfur metabolism) in Paramesorhizobium salinisoli.
